Amino Acid Metabolism in Sphingobium lactosutens DS20
Subsystem of EMBL GEMs Sphingobium lactosutens DS20, a genome-scale metabolic model of Sphingobium lactosutens DS20. It holds 4 reactions and 5 genes.
The model file names no subsystems; reactions are grouped by the subsystem or pathway that their identifiers have in BiGG, VMH, KEGG or MetaCyc, so a group may be only a fragment of its pathway.

- L-Alanine + H2O + Nicotinamide adenine dinucleotide → H+ + Nicotinamide adenine dinucleotide - reduced + Ammonium + Pyruvate in the cytosol. L-alanine dehydrogenase (EC 1.4.1.1), encoded by WP_021228858.1.
- L-Aspartate 4-semialdehyde + H+ + Nicotinamide adenine dinucleotide phosphate - reduced + Putrescine → H2O + Nicotinamide adenine dinucleotide phosphate + Carboxyspermidine in the cytosol. Carboxyspermidine dehydrogenase (EC 1.5.1.43), encoded by WP_021228077.1.
- H+ + Carboxyspermidine → CO2 + Spermidine in the cytosol. Carboxynorspermidine decarboxylase (EC 4.1.1.96), encoded by WP_021228078.1.
- N2-Acetyl-L-ornithine + L-Glutamate ⇌ N-Acetyl-L-glutamate + Ornithine in the cytosol. Ornithine transacetylase (EC 2.3.1.35), encoded by WP_021225399.1 or WP_021225853.1.

Genes: WP_021228858.1, WP_021228078.1, WP_021228077.1, WP_021225399.1, WP_021225853.1